Clusters of the STRING functional association network
Organism: Mediterraneibacter torques

Regulation of cell shape, and Cell division: ftsW_1, mraZ, rsmH_1, penA_2, penA_3, mraY, murD, ftsW_2, ftsZ, dacB_1, murG, murC, murB, cwlC, greA_2, murAB, mrcA, murE, alr, spoIIIE, CUQ88140.1, CUQ88145.1, CUQ88150.1, mreB_2, CUQ88158.1, CUQ88164.1, penA_4, minC, minD, CUQ88186.1, mrdB, mgsA_2, dacB_3, CUQ88207.1, sepF, CUQ88215.1, lspA, rluD_1, CUQ88227.1, maf, ddl, murF, rsmH_2, CUQ93286.1
Peptidoglycan synthesis, and Peptidoglycan glycosyltransferase activity: ftsW_1, mraZ, rsmH_1, penA_2, penA_3, mraY, murD, ftsW_2, murG, murC, murB, cwlC, murAB, mrcA, murE, alr, ddl, murF, rsmH_2
Peptidoglycan synthesis, and Penicillin-binding Protein dimerisation domain: ftsW_1, penA_2, penA_3, mraY, murD, ftsW_2, murG, murC, murB, murAB, murE, alr, ddl, murF
Peptidoglycan synthesis: mraY, murD, murG, murC, murB, murAB, murE
Mixed, incl. Cytokinetic process, and Regulation of cell shape: ftsZ, CUQ88140.1, CUQ88145.1, CUQ88150.1, mreB_2, CUQ88158.1, CUQ88164.1, penA_4, minC, minD, CUQ88186.1, mrdB, mgsA_2, dacB_3, sepF, CUQ88215.1, lspA, rluD_1, CUQ88227.1
Regulation of cell cycle, and Regulation of cell shape: CUQ88150.1, mreB_2, CUQ88158.1, CUQ88164.1, penA_4, minC, minD, CUQ88186.1, mrdB, mgsA_2, dacB_3
Mixed, incl. Cell shape determining protein MreB, and Penicillin-binding Protein dimerisation domain: mreB_2, CUQ88158.1, CUQ88164.1, penA_4, mrdB
Structural constituent of ribosome: efp, rpsB, tsf, rpmF, rpmE, ctc, tufA, fusA_2, rpsG, rpsL, rplL, rplJ, rplA, rplK, rpsP, rplS, rplQ, rpsD, rpsK, rpsM, rpmJ, infA, rplO, rpmD, rpsE, rplR, rplF, rpsH, rpsN1, rplE, rplX, rplN, rpsQ, rpmC, rplP, rpsC, rplV, rpsS, rplB, rplW, rplD, rplC, rpsJ, selB, rpmA, rplU, rpmB, rpsU, rpsO, CUQ89158.1, rpsT, rplT, rpmI, infC, rpsI, rplM, rplI, rpsR, rpsF
Reproductive process, and Signal peptidase (SPase) II: ftsZ, sepF, CUQ88215.1, lspA, rluD_1
Structural constituent of ribosome: efp, rpsB, rpmF, rpmE, ctc, rpsG, rpsL, rplL, rplJ, rplA, rplK, rpsP, rplS, rplQ, rpsD, rpsK, rpsM, rpmJ, infA, rplO, rpmD, rpsE, rplR, rplF, rpsH, rpsN1, rplE, rplX, rplN, rpsQ, rpmC, rplP, rpsC, rplV, rpsS, rplB, rplW, rplD, rplC, rpsJ, selB, rpmA, rplU, rpmB, rpsU, rpsO, CUQ89158.1, rpsT, rpsI, rplM, rplI, rpsR, rpsF
Mixed, incl. Endopeptidase, NLPC/P60 domain, and Sir2 family: ripA, spr, CUQ86773.1, CUQ87283.1, lytM, ftsX, ftsE_1, cdaR_1, cobB_3, macB_12, CUQ91695.1
Mixed, incl. Peptidase M23, and Sigma-54 interaction domain, ATP-binding site 1: CUQ87283.1, lytM, ftsX, ftsE_1, cdaR_1
Structural constituent of ribosome: efp, rpmF, rpmE, ctc, rpsG, rpsL, rplL, rplJ, rplA, rplK, rpsP, rplS, rplQ, rpmJ, rplO, rpmD, rplR, rplF, rplE, rplX, rplN, rpmC, rplP, rplV, rplB, rplW, rplC, rpmA, rplU, rpmB, rpsU, rpsO, rpsT, rpsI, rplM, rplI, rpsR, rpsF
Endopeptidase, NLPC/P60 domain, and Mannosyl-glycoprotein endo-beta-N-acetylglucosaminidase: ripA, spr, CUQ86773.1, macB_12, CUQ91695.1
Mixed, incl. ABC transporter transmembrane region, and Heme transport: comEA, yycF_1, yycG_1, CUQ82486.1, CUQ82490.1, lepA, hemZ_1, CUQ82515.1, CUQ82518.1, ybaN_1, CUQ82526.1, cydD, CUQ82534.1
Mixed, incl. Peptidase inhibitor activity, and Helix-hairpin-helix DNA-binding motif, class 1: comEA, yycF_1, yycG_1, CUQ82486.1, CUQ82490.1
Structural constituent of ribosome: rpsG, rpsL, rplL, rplJ, rplA, rplK, rpsP, rplS, rplQ, rpmJ, rplO, rpmD, rplR, rplF, rplE, rplX, rplN, rpmC, rplP, rplV, rplB, rplW, rplC, rpmA, rplU, rpsO, rpsI, rplM, rplI, rpsR, rpsF
Mixed, incl. Heme transport, and Nitrous oxide-stimulated promoter: CUQ82515.1, CUQ82518.1, ybaN_1, CUQ82526.1, cydD, CUQ82534.1
Structural constituent of ribosome: rplL, rplJ, rplA, rplK, rplQ, rplO, rpmD, rplR, rplF, rplE, rplX, rplN, rpmC, rplP, rplV, rplB, rplW, rplC, rplM
Ribonucleoside monophosphate metabolic process, and Nucleobase transport: guaB, purC, purF, purB, glyA, purL, CUQ81864.1, purH, ybbW, hyuA, pyrI, pyrB, gmk_1, CUQ84924.1, guaD, xanQ, carA, carB, CUQ87592.1, fhs, folD, yfkN_1, udk, purA, pyrC, xpt, purD, purN, purM, purE, pyrE, pyrD, pyrK_2, pyrF, guaA_1, yfkN_2, udp_2, upp, gmk_3, CUQ93278.1, punA
Ribonucleoside monophosphate biosynthetic process, and Nucleobase transport: guaB, purC, purF, purB, glyA, purL, CUQ81864.1, purH, ybbW, hyuA, pyrI, pyrB, CUQ84924.1, xanQ, carA, carB, CUQ87592.1, fhs, folD, purA, pyrC, purD, purN, purM, purE, pyrE, pyrD, pyrK_2, pyrF, guaA_1
Purine biosynthesis, and IMP cyclohydrolase activity: guaB, purC, purF, purB, glyA, purL, CUQ81864.1, purH, CUQ84924.1, fhs, folD, purA, purD, purN, purM, purE, guaA_1
Purine biosynthesis: guaB, purC, purF, purB, purL, purH, purA, purD, purN, purM, purE, guaA_1
Purine biosynthesis: purC, purF, purL, purD, purN, purM, purE
Large ribosomal subunit, and Structural constituent of ribosome: rplO, rpmD, rplR, rplF, rplE, rplX, rplN, rpmC, rplP, rplV, rplB, rplW, rplC, rplM
De novo AMP biosynthetic process, and GMP biosynthetic process: guaB, purB, purH, purA, guaA_1
Ribosome: rplO, rpmD, rplR, rplF, rpmC, rplP, rplW, rplC, rplM
De novo UMP biosynthetic process: pyrI, pyrB, carA, carB, CUQ87592.1, pyrC, pyrE, pyrD, pyrK_2, pyrF
De novo UMP biosynthetic process: pyrI, pyrB, carA, carB, pyrC
UMP salvage, and Guanylate kinase-like domain: gmk_1, yfkN_1, udk, xpt, udp_2, upp, gmk_3
Arginine biosynthesis, and Glutamate biosynthetic process: gltB, gltD_2, argH, argG, argC, ypeA, argJ, argB, argD, glnA_1, argF, arcC1_1, proB, pyrK_1, gltD_4, icd, gdhA, dapE_3, CUQ89314.1, proA_1, proC, gltD_5, arcC1_2, glnA_2
Arginine biosynthesis: argH, argG, argC, ypeA, argJ, argB, argD, argF, arcC1_1, dapE_3, CUQ89314.1, arcC1_2
Arginine biosynthesis: argH, argG, argC, argJ, argB, argD
Nitrogen metabolism, and Proline biosynthesis: gltB, gltD_2, glnA_1, proB, pyrK_1, gltD_4, icd, gdhA, proA_1, proC, gltD_5, glnA_2
Glutamate biosynthetic process, and Glutamate-ammonia ligase activity: gltB, gltD_2, glnA_1, gltD_5, glnA_2
Cysteine and methionine metabolism, and Aspartate family amino acid biosynthetic process: asnA, asnB_1, mtnN, lysA_2, tdcB, asd2, thrC, ltaE, sdhA, sdhB, luxS, metK_1, hom_1, dapB, hom_2, ddh, mdeA_1, thrA, serA_1, serC, asnB_2, lysC, CUQ89006.1, metH, CUQ89016.1, metF, metA, cysE, dapA_1, dapL, dapA_2, dapF, CUQ91742.1, patB, metC, metE, cysK, mdeA_2, metB
Cysteine and methionine metabolism, and Pyridoxal-phosphate dependent enzyme: mtnN, tdcB, thrC, ltaE, sdhA, sdhB, luxS, metK_1, hom_1, mdeA_1, serA_1, serC, CUQ89006.1, metH, CUQ89016.1, metF, metA, cysE, CUQ91742.1, patB, metC, metE, cysK, mdeA_2, metB
Sulfur amino acid metabolic process, and Quorum sensing: mtnN, luxS, metK_1, mdeA_1, CUQ89006.1, metH, CUQ89016.1, metF, metA, cysE, patB, metC, metE, cysK, mdeA_2, metB
Homoserine metabolic process: mdeA_1, metA, patB, metC, mdeA_2, metB
